Organism: Candida viswanathii. Proteins placed by automatic annotation (unreviewed entries).

Other members. Genes: RSP5_1 (Cantr_04363, A0A367XN26), SLX8_1 (Cantr_04837, A0A367XNZ9), TOM1_1 (Cantr_03926, A0A367XPE6), APC5 (Cantr_05684, A0A367XPP3), SKP1_0 (Cantr_05567, A0A367XQM4), HRT1_1 (Cantr_06249, A0A367XUK3), UBA1_1 (Cantr_06160, A0A367XWD4), prp19_1 (Cantr_06063, A0A367XXQ6), UFD2_1 (Cantr_06336, A0A367XY95), HRD1_0 (Cantr_07589, A0A367XZR2), ubr1_0 (Cantr_07384, A0A367Y139), RKR1 (Cantr_07024, A0A367Y1X8), UBR1_0 (Cantr_07383, A0A367Y3D8), HRD1_1 (Cantr_09319, A0A367Y8T8), ubr1_1 (Cantr_09528, A0A367Y9H3), UBR1_1 (Cantr_09529, A0A367YAM9), UBA1_0 (Cantr_00335, A0A367YG32), UFD2_0 (Cantr_00159, A0A367YH23), HRT1_0 (Cantr_00248, A0A367YHB5), prp19_0 (Cantr_00429, A0A367YI75), BRE1 (Cantr_00985, A0A367YIJ2), SAN1_0 (Cantr_01822, A0A367YJX8), TOM1_0 (Cantr_03159, A0A367YMZ7), SLX8_0 (Cantr_02238, A0A367YN56), RSP5_0 (Cantr_02716, A0A367YNC7)

Pathway: protein ubiquitination (protein modification) in Candida viswanathii.
